Pccb
Organism: Rattus norvegicus (translated from human by orthology)
Identifier: A6I2G1

Regulation collected from pathway and interaction resources:
Myc (Myc proto-oncogene protein) activates Pccb [SPIKE; PMID 17093053]
Binding partners, no direction known: Pcca [DIP, HINT, HPRD, IntAct; PMID 20725044, 33961781, 11749052]; Pccb [HINT, HPRD; PMID 11749052]